Organism: Achromobacter aloeverae. Proteins placed by automatic annotation (unreviewed entries).

Member: cytochrome-c oxidase (EC 7.1.1.9). Genes: ctaD (C7R54_11740, A0A4Q1HKR8), ctaD (C7R54_00565, A0A4Q1HP74), ctaD (C7R54_00615, A0A4Q1HP86)
  4 Fe(II)-[cytochrome c] + O2 + 8 H(+)(in) = 4 Fe(III)-[cytochrome c] + 2 H2O + 4 H(+)(out) [RHEA:11436]

Pathway: oxidative phosphorylation (energy metabolism) in Achromobacter aloeverae.
